Organism: Pomatorhinus ruficollis. Proteins placed by automatic annotation (unreviewed entries).

Member: cholesterol monooxygenase (side-chain-cleaving) (EC 1.14.15.6). Genes: Cyp11a1_1 (PORRUF_R05491, A0A7L4JGW9)
  6 reduced [adrenodoxin] + cholesterol + 3 O2 + 6 H(+) = 4-methylpentanal + pregnenolone + 6 oxidized [adrenodoxin] + 4 H2O [RHEA:35739]

Pathway: C21-steroid hormone metabolism (lipid metabolism) in Pomatorhinus ruficollis.
